Pathway: Benzoate degradation - Gordonia jinghuaiqii
KEGG pathway gji00362
Organism: Gordonia jinghuaiqii (Prokaryotes > Bacteria > Actinomycetota > Gordonia)
Derived from the reference map by orthology, which does not show that the pathway is active here.
Class: Metabolism > Xenobiotics biodegradation and metabolism

Catechol ortho-cleavage, catechol => 3-oxoadipate (module M00568, partly present):
1) Catechol => cis,cis-Muconate. Catechol + Oxygen <=> cis,cis-Muconate (R00817, EC 1.13.11.1). Catalysed by catechol 1,2-dioxygenase: catA (H1R19_07495), catA (H1R19_19975).
2) cis,cis-Muconate <=> (S)-5-Oxo-2,5-dihydrofuran-2-acetate. Reaction R06989. No gene is listed for this step.
3) (S)-5-Oxo-2,5-dihydrofuran-2-acetate <=> 2-Oxo-2,3-dihydrofuran-5-acetate (R06990, EC 5.3.3.4). Catalysed by muconolactone D-isomerase: catC (H1R19_19970).
4) 2-Oxo-2,3-dihydrofuran-5-acetate => 3-Oxoadipate. 2-Oxo-2,3-dihydrofuran-5-acetate + H2O <=> 3-Oxoadipate (R02991, EC 3.1.1.24). Catalysed by 3-oxoadipate enol-lactonase: pcaD (H1R19_20020); 3-oxoadipate enol-lactonase / 4-carboxymuconolactone decarboxylase: pcaC (H1R19_00985).

Further reactions:
Cyclohexane-1-carboxylate => trans-4-Hydroxycyclohexanecarboxylate. Cyclohexane-1-carboxylate + 2 Reduced ferredoxin + Oxygen + 2 H+ <=> trans-4-Hydroxycyclohexanecarboxylate + 2 Oxidized ferredoxin + H2O (R13327, EC 1.14.15.40). Catalysed by 3-phenylpropionate/trans-cinnamate dioxygenase ferredoxin reductase component: H1R19_03835, H1R19_22225; ferredoxin, 2Fe-2S: H1R19_03830, H1R19_22220.
2-Hydroxy-2,4-pentadienoate => 4-Hydroxy-2-oxopentanoate. 2-Hydroxy-2,4-pentadienoate + H2O <=> 4-Hydroxy-2-oxopentanoate (R02601, EC 4.2.1.80). Catalysed by 2-keto-4-pentenoate hydratase: H1R19_03990, H1R19_16285.
4-Hydroxy-2-oxopentanoate => Acetaldehyde + Pyruvate. Acetaldehyde + Pyruvate <=> 4-Hydroxy-2-oxopentanoate (R00750, EC 4.1.3.39). Catalysed by 4-hydroxy 2-oxovalerate aldolase: dmpG (H1R19_04000), dmpG (H1R19_16275).
Acetaldehyde <=> Acetyl-CoA. Acetaldehyde + CoA + NAD+ <=> Acetyl-CoA + NADH + H+ (R00228, EC 1.2.1.10). Catalysed by acetaldehyde dehydrogenase: H1R19_03995, H1R19_16280.
2-Hydroxymuconate <=> gamma-Oxalocrotonate (R03966, EC 5.3.2.6). Catalysed by 4-oxalocrotonate tautomerase: H1R19_14235.
3-Oxoadipyl-CoA => Succinyl-CoA + Acetyl-CoA. Succinyl-CoA + Acetyl-CoA <=> CoA + 3-Oxoadipyl-CoA (R00829, EC 2.3.1.16). Catalysed by acetyl-CoA acyltransferase: H1R19_02000, H1R19_05740, H1R19_06305, H1R19_07345, H1R19_18805, H1R19_18900, H1R19_19870, H1R19_19925.
3,4-Dihydroxybenzoate => 3-Carboxy-cis,cis-muconate. 3,4-Dihydroxybenzoate + Oxygen <=> 3-Carboxy-cis,cis-muconate (R01631, EC 1.13.11.3). Catalysed by protocatechuate 3,4-dioxygenase, alpha subunit: pcaG (H1R19_00995); protocatechuate 3,4-dioxygenase, beta subunit: pcaH (H1R19_01000).
3-Carboxy-cis,cis-muconate => 2-Carboxy-2,5-dihydro-5-oxofuran-2-acetate. 2-Carboxy-2,5-dihydro-5-oxofuran-2-acetate <=> 3-Carboxy-cis,cis-muconate (R03307, EC 5.5.1.2). Catalysed by 3-carboxy-cis,cis-muconate cycloisomerase: H1R19_00990.
2-Carboxy-2,5-dihydro-5-oxofuran-2-acetate <=> 2-Oxo-2,3-dihydrofuran-5-acetate. 2-Carboxy-2,5-dihydro-5-oxofuran-2-acetate <=> 2-Oxo-2,3-dihydrofuran-5-acetate + CO2 (R03470, EC 4.1.1.44). Catalysed by 4-carboxymuconolactone decarboxylase: H1R19_00980, H1R19_18180; 3-oxoadipate enol-lactonase / 4-carboxymuconolactone decarboxylase: pcaC.
Pimeloyl-CoA => 6-Carboxyhex-2-enoyl-CoA. Pimeloyl-CoA + NAD+ <=> 6-Carboxyhex-2-enoyl-CoA + NADH + H+ (R05311, EC 1.3.1.62). Catalysed by pimeloyl-CoA dehydrogenase large subunit: H1R19_02925; pimeloyl-CoA dehydrogenase small subunit: H1R19_16305.
3-Hydroxypimeloyl-CoA => 3-Oxopimeloyl-CoA. 3-Hydroxypimeloyl-CoA + NAD+ <=> 3-Oxopimeloyl-CoA + NADH + H+ (R05305, EC 1.1.1.35). Catalysed by 3-hydroxyacyl-CoA dehydrogenase / enoyl-CoA hydratase / 3-hydroxybutyryl-CoA epimerase: H1R19_21450; 3-hydroxyacyl-CoA dehydrogenase: H1R19_07015.
3-Oxopimeloyl-CoA => Glutaryl-CoA. 3-Oxopimeloyl-CoA + CoA <=> Glutaryl-CoA + Acetyl-CoA (R05586, EC 2.3.1.16). Catalysed by acetyl-CoA acyltransferase: H1R19_02000, H1R19_05740, H1R19_06305, H1R19_07345, H1R19_18805, H1R19_18900, H1R19_19870, H1R19_19925.
Glutaryl-CoA => Crotonoyl-CoA. Glutaryl-CoA + Electron-transferring flavoprotein <=> Crotonoyl-CoA + Reduced electron-transferring flavoprotein + CO2 (R02488, EC 1.3.8.6). Catalysed by glutaryl-CoA dehydrogenase: H1R19_20165.
Crotonoyl-CoA => (S)-3-Hydroxybutanoyl-CoA. (S)-3-Hydroxybutanoyl-CoA <=> Crotonoyl-CoA + H2O (R03026, EC 4.2.1.17). Catalysed by enoyl-CoA hydratase: H1R19_03865, H1R19_15870, H1R19_20035; 3-hydroxyacyl-CoA dehydrogenase / enoyl-CoA hydratase / 3-hydroxybutyryl-CoA epimerase: H1R19_21450.
(S)-3-Hydroxybutanoyl-CoA => Acetoacetyl-CoA. (S)-3-Hydroxybutanoyl-CoA + NADP+ <=> Acetoacetyl-CoA + NADPH + H+ (R01976, EC 1.1.1.157). Catalysed by 3-hydroxybutyryl-CoA dehydrogenase: H1R19_03290, H1R19_03675, H1R19_19385.
Acetoacetyl-CoA => Acetyl-CoA. 2 Acetyl-CoA <=> CoA + Acetoacetyl-CoA (R00238, EC 2.3.1.16, 2.3.1.9). Catalysed by acetyl-CoA C-acetyltransferase: H1R19_00105, H1R19_01460, H1R19_02830, H1R19_05760, H1R19_07395, H1R19_07855, H1R19_09405, H1R19_16270, H1R19_18785, H1R19_19250, H1R19_20025, H1R19_20225, H1R19_21095, H1R19_21455; acetyl-CoA acyltransferase: H1R19_02000, H1R19_05740, H1R19_06305, H1R19_07345, H1R19_18805, H1R19_18900, H1R19_19870, H1R19_19925.
Benzoate => (1R,6S)-1,6-Dihydroxycyclohexa-2,4-diene-1-carboxylate. Benzoate + NADH + H+ + Oxygen <=> (1R,6S)-1,6-Dihydroxycyclohexa-2,4-diene-1-carboxylate + NAD+ (R05621, EC 1.14.12.10). Catalysed by benzoate/toluate 1,2-dioxygenase subunit alpha: benA (H1R19_19990); benzoate/toluate 1,2-dioxygenase subunit beta: benB (H1R19_19995); benzoate/toluate 1,2-dioxygenase reductase component: H1R19_20000.
Benzoate => (1R,6S)-1,6-Dihydroxycyclohexa-2,4-diene-1-carboxylate. Benzoate + NADPH + H+ + Oxygen <=> (1R,6S)-1,6-Dihydroxycyclohexa-2,4-diene-1-carboxylate + NADP+ (R05622, EC 1.14.12.10). Catalysed by benzoate/toluate 1,2-dioxygenase subunit alpha: benA; benzoate/toluate 1,2-dioxygenase subunit beta: benB; benzoate/toluate 1,2-dioxygenase reductase component: H1R19_20000.
